Pyridoxal 5'-phosphate salvage in Plectosphaerella cucumerina

Class: Cofactor metabolism. Proteins placed by automatic annotation (unreviewed entries).

Other members. Genes: B0T11DRAFT_303407 (A0A8K0TUP6)
